# Tyrosine Biosynthesis (PW293352)

Organism: Bacteroides stercoris ATCC 43183
Category: Metabolic
Propagated by homology from PW000806

## Summary
Tyrosine is one of the amino acid used in protein synthesis. The tyrosine biosynthesis pathways is connected with the chorismate biosynthesis pathway. Chorismate biosynthesis produce the chorismate, which can further be converted to prephenate by T-protein. Combined with cofactor, NAD, prephenate has been further converted to 4-Hydroxyphenylpyruvic acid by T-protein with generated NADH and carbon dioxide. Tyrosine aminotransferase catalyzes 4-Hydroxyphenylpyruvic acid to tyrosine, and also converts glutamic acid to oxoglutaric acid. Tyrosine will be further catalyzed into various molecules such as 2-iminoacetate, p-Cresol, 5'Deoxyadenosine and L-Methionine; or it will be exported from cell via the lysine exporter.

## Genes in the diagram
BACSTE_03677

## Compounds and other labels in the diagram
2-iminoacetate; 4-Hydroxyphenylpyruvic acid; 5'-Deoxyadenosine; Carbon dioxide; Chorismate; Hydrogen Ion; L-Glutamic acid; L-Methionine; L-Tyrosine; NAD; NADH; NADP; NADPH; O-Phosphotyrosine; Oxoglutaric acid; p-Cresol; Phosphate; Prephenate; Protein; S-Adenosylmethionine; Thiazole; Water